Organism: Diaminobutyricimonas aerilata. Proteins placed by automatic annotation (unreviewed entries).

Sub-pathway: AMP from ADP
Step 1 of 1: adenylate kinase (EC 2.7.4.3). Genes: adk (CLV46_2784, A0A2M9CMQ5)
  AMP + ATP = 2 ADP [RHEA:12973]

Pathway: AMP biosynthesis via salvage pathway (purine metabolism) in Diaminobutyricimonas aerilata.
